MRPS18A: predicted functional interactions
Reactome functional interaction network. Organism: Homo sapiens.

MRPS18A has a predicted functional interaction (classifier score) with MRPS18B (0.96), MRPS18C (0.96).